One subsystem of EMBL GEMs Methylocapsa acidiphila B2, a genome-scale metabolic model of Methylocapsa acidiphila B2: 5 reactions and 4 genes.
The model file names no subsystems; reactions are grouped by the subsystem or pathway that their identifiers have in BiGG, VMH, KEGG or MetaCyc, so a group may be only a fragment of its pathway.

1. 4 Hydroxyphenylpyruvateoxygen oxidoreductase, EC 1.13.11.27
   3-(4-Hydroxyphenyl)pyruvate + O2 → CO2 + Homogentisate  (cytosol)
   Genes: WP_026605638.1

2. Homogentisateoxygen 1 2 oxidoreductase  decyclizing, EC 1.13.11.5
   O2 + Homogentisate → H+ + 4 Maleylacetoacetate  (cytosol)
   Genes: WP_036255198.1

3. Maleylacetoacetate isomerase, EC 5.2.1.2
   4 Maleylacetoacetate → 4 Fumarylacetoacetate  (cytosol)
   Genes: WP_026605642.1

4. Fumarylacetoacetase, EC 3.7.1.2
   H2O + 4 Fumarylacetoacetate → Acetoacetate + Fumarate + H+  (cytosol)

5. 2-hydroxyhepta-2,4-diene-1,7-dioate isomerase
   2-Hydroxyhepta-2-4-dienedioate ⇌ 2-Oxohept-3-ene-1,7-dioate  (cytosol)
   Genes: WP_036255766.1

Genes: WP_026605638.1, WP_036255198.1, WP_036255766.1, WP_026605642.1

Subsystem: Tyrosine metabolism